AMP biosynthesis via salvage pathway in Chrysemys picta bellii

Class: Purine metabolism. Proteins placed by automatic annotation (unreviewed entries).

Sub-pathway: AMP from adenine
Step 1 of 1: adenine phosphoribosyltransferase (EC 2.4.2.7). Genes: APRT (A0A8C3IIS6)
  AMP + diphosphate = 5-phospho-alpha-D-ribose 1-diphosphate + adenine [RHEA:16609]

Sub-pathway: AMP from adenosine
Step 1 of 1: adenosine kinase (EC 2.7.1.20). Genes: ADK (A0A8C3HFC9)
  adenosine + ATP = AMP + ADP + H(+) [RHEA:20824]
